Protein biosynthesis > organelle machinery > plastidial ribosome > small ribosomal subunit proteome > component psRPS9
Saccharum spontaneum, MapMan bin assignment (PLAZA 5.0)

Identifier: 17.7.2.2.9
Parent bin: Protein biosynthesis > organelle machinery > plastidial ribosome > small ribosomal subunit proteome

Genes assigned to this bin (3):
- Sspon.01G0028750-2B
- Sspon.01G0028900-2D
- Sspon.01G0028750-1A
